Organism: Chlamydomonas reinhardtii
Source: MapMan bin assignment (PLAZA 5.0)

Subgroup 1 (1):
- CHLRE_10g433750v5 (uncharacterized protein)

Regulatory protein (1):
- CHLRE_06g274500v5 (uncharacterized protein)

MapMan bin: RNA processing > RNA 3'-end processing > mRNA polyadenylation > poly(A) RNA polymerase activity
Identifier: 16.3.1.1
Parent bin: RNA processing > RNA 3'-end processing > mRNA polyadenylation
Child terms with annotated genes: RNA processing > RNA 3'-end processing > mRNA polyadenylation > poly(A) RNA polymerase activity > poly(A) RNA polymerase (1); RNA processing > RNA 3'-end processing > mRNA polyadenylation > poly(A) RNA polymerase activity > poly(A) RNA polymerase regulatory protein (1)
